Biosynthesis of unsaturated fatty acids - Syngnathus scovelli (Gulf pipefish)
KEGG pathway sscv01040
Organism: Syngnathus scovelli (Gulf pipefish) (Eukaryotes > Animals > Fishes > other Teleostei)
Projected from a reference pathway through KEGG orthologs, so not all of it need apply to this organism.
Class: Metabolism > Lipid metabolism

[beta-Oxidation, peroxisome, VLCFA (module M00861, complete in this genome)]
1) (6Z,9Z,12Z,15Z,18Z,21Z)-Tetracosahexaenoyl-CoA => (2E,6Z,9Z,12Z,15Z,18Z,21Z)-Tetracosaheptaenoyl-CoA. (6Z,9Z,12Z,15Z,18Z,21Z)-Tetracosahexaenoyl-CoA + Oxygen <=> (2E,6Z,9Z,12Z,15Z,18Z,21Z)-Tetracosaheptaenoyl-CoA + Hydrogen peroxide (R07934, EC 1.3.3.6). Catalysed by acyl-CoA oxidase: acox1 (125969558), acox3 (125992175).
2) (2E,6Z,9Z,12Z,15Z,18Z,21Z)-Tetracosaheptaenoyl-CoA => (3R,6Z,9Z,12Z,15Z,18Z,21Z)-3-Hydroxytetracosahexaenoyl-CoA. (3R,6Z,9Z,12Z,15Z,18Z,21Z)-3-Hydroxytetracosahexaenoyl-CoA <=> (2E,6Z,9Z,12Z,15Z,18Z,21Z)-Tetracosaheptaenoyl-CoA + H2O (R07935, EC 4.2.1.119). Catalysed by (3R)-3-hydroxyacyl-CoA dehydrogenase / 3a,7a,12a-trihydroxy-5b-cholest-24-enoyl-CoA hydratase / enoyl-CoA hydratase 2: hsd17b4 (125993727).
3) (3R,6Z,9Z,12Z,15Z,18Z,21Z)-3-Hydroxytetracosahexaenoyl-CoA => (6Z,9Z,12Z,15Z,18Z,21Z)-3-Oxotetracosahexaenoyl-CoA. (3R,6Z,9Z,12Z,15Z,18Z,21Z)-3-Hydroxytetracosahexaenoyl-CoA + NAD+ <=> (6Z,9Z,12Z,15Z,18Z,21Z)-3-Oxotetracosahexaenoyl-CoA + NADH + H+ (R07936, EC 1.1.1.-). Catalysed by (3R)-3-hydroxyacyl-CoA dehydrogenase / 3a,7a,12a-trihydroxy-5b-cholest-24-enoyl-CoA hydratase / enoyl-CoA hydratase 2: hsd17b4.
4) (6Z,9Z,12Z,15Z,18Z,21Z)-3-Oxotetracosahexaenoyl-CoA => (4Z,7Z,10Z,13Z,16Z,19Z)-Docosahexaenoyl-CoA. (4Z,7Z,10Z,13Z,16Z,19Z)-Docosahexaenoyl-CoA + Acetyl-CoA <=> CoA + (6Z,9Z,12Z,15Z,18Z,21Z)-3-Oxotetracosahexaenoyl-CoA (R07937, EC 2.3.1.176). Catalysed by sterol carrier protein 2: scp2a (125985489).
5) New starting compound: (6Z,9Z,12Z,15Z,18Z)-Tetracosapentaenoyl-CoA => (2E,6Z,9Z,12Z,15Z,18Z)-Tetracosahexaenoyl-CoA. (6Z,9Z,12Z,15Z,18Z)-Tetracosapentaenoyl-CoA + Oxygen <=> (2E,6Z,9Z,12Z,15Z,18Z)-Tetracosahexaenoyl-CoA + Hydrogen peroxide (R07950, EC 1.3.3.6). Catalysed by acyl-CoA oxidase: acox1, acox3.
6) (2E,6Z,9Z,12Z,15Z,18Z)-Tetracosahexaenoyl-CoA => (3R,6Z,9Z,12Z,15Z,18Z)-3-Hydroxytetracosapentaenoyl-CoA. (3R,6Z,9Z,12Z,15Z,18Z)-3-Hydroxytetracosapentaenoyl-CoA <=> (2E,6Z,9Z,12Z,15Z,18Z)-Tetracosahexaenoyl-CoA + H2O (R07951, EC 4.2.1.119). Catalysed by (3R)-3-hydroxyacyl-CoA dehydrogenase / 3a,7a,12a-trihydroxy-5b-cholest-24-enoyl-CoA hydratase / enoyl-CoA hydratase 2: hsd17b4.
7) (3R,6Z,9Z,12Z,15Z,18Z)-3-Hydroxytetracosapentaenoyl-CoA => (6Z,9Z,12Z,15Z,18Z)-3-Oxotetracosapentaenoyl-CoA. (3R,6Z,9Z,12Z,15Z,18Z)-3-Hydroxytetracosapentaenoyl-CoA + NAD+ <=> (6Z,9Z,12Z,15Z,18Z)-3-Oxotetracosapentaenoyl-CoA + NADH + H+ (R07952, EC 1.1.1.-). Catalysed by (3R)-3-hydroxyacyl-CoA dehydrogenase / 3a,7a,12a-trihydroxy-5b-cholest-24-enoyl-CoA hydratase / enoyl-CoA hydratase 2: hsd17b4.
8) (6Z,9Z,12Z,15Z,18Z)-3-Oxotetracosapentaenoyl-CoA => (4Z,7Z,10Z,13Z,16Z)-Docosapentaenoyl-CoA. (4Z,7Z,10Z,13Z,16Z)-Docosapentaenoyl-CoA + Acetyl-CoA <=> CoA + (6Z,9Z,12Z,15Z,18Z)-3-Oxotetracosapentaenoyl-CoA (R07953, EC 2.3.1.176). Catalysed by sterol carrier protein 2: scp2a.

[Further reactions]
* (4Z,7Z,10Z,13Z,16Z,19Z)-Docosahexaenoyl-CoA => (4Z,7Z,10Z,13Z,16Z,19Z)-Docosahexaenoic acid. (4Z,7Z,10Z,13Z,16Z,19Z)-Docosahexaenoyl-CoA + H2O <=> CoA + (4Z,7Z,10Z,13Z,16Z,19Z)-Docosahexaenoic acid (R08180, EC 3.1.2.2). Catalysed by acyl-coenzyme A thioesterase 1/2/4: acot20 (125990276), 125970298, 125985193.
* Palmitoyl-CoA => Hexadecanoic acid. Palmitoyl-CoA + H2O <=> CoA + Hexadecanoic acid (R01274, EC 3.1.2.2). Catalysed by acyl-coenzyme A thioesterase 1/2/4: acot20, 125970298, 125985193; acyl-coenzyme A thioesterase 7: acot7 (125988390).
* Palmitoyl-CoA => 3-Oxostearoyl-CoA + CO2 + CoA. Malonyl-CoA + Palmitoyl-CoA <=> 3-Oxostearoyl-CoA + CoA + CO2 (R07758, EC 2.3.1.199). Catalysed by elongation of very long chain fatty acids protein 6: elovl6 (125987199).
* 3-Oxostearoyl-CoA + NADPH + H+ => NADP+ + 3-Hydroxyoctadecanoyl-CoA. 3-Oxostearoyl-CoA + NADPH + H+ <=> 3-Hydroxyoctadecanoyl-CoA + NADP+ (R07759, EC 1.1.1.330). Catalysed by 17beta-estradiol 17-dehydrogenase / very-long-chain 3-oxoacyl-CoA reductase: hsd17b12b (125967347), hsd17b12a (125970943), hsd20b2 (125982129).
* 3-Hydroxyoctadecanoyl-CoA => (2E)-Octadecenoyl-CoA. 3-Hydroxyoctadecanoyl-CoA <=> (2E)-Octadecenoyl-CoA + H2O (R07760, EC 4.2.1.134). Catalysed by very-long-chain (3R)-3-hydroxyacyl-CoA dehydratase: 125967091, hacd3 (125970988), hacd1 (125986068), hacd2 (125973925), hacd4 (125988342).
* NADPH + H+ + (2E)-Octadecenoyl-CoA => Stearoyl-CoA. (2E)-Octadecenoyl-CoA + NADPH + H+ <=> Stearoyl-CoA + NADP+ (R07761, EC 1.3.1.93). Catalysed by very-long-chain enoyl-CoA reductase: tecrb (125968349), 125983881.
* Stearoyl-CoA => Oleoyl-CoA. Stearoyl-CoA + 2 Ferrocytochrome b5 + Oxygen + 2 H+ <=> Oleoyl-CoA + 2 Ferricytochrome b5 + 2 H2O (R02222, EC 1.14.19.1). Catalysed by stearoyl-CoA desaturase (Delta-9 desaturase): scdb (125978792), scd (125991174).
* Oleoyl-CoA => (9Z)-Octadecenoic acid. Oleoyl-CoA + H2O <=> CoA + (9Z)-Octadecenoic acid (R08176, EC 3.1.2.2). Catalysed by acyl-coenzyme A thioesterase 1/2/4: acot20, 125970298, 125985193; acyl-coenzyme A thioesterase 7: acot7.
* Linoleoyl-CoA => gamma-Linolenoyl-CoA. Linoleoyl-CoA + 2 Ferrocytochrome b5 + Oxygen + 2 H+ <=> gamma-Linolenoyl-CoA + 2 Ferricytochrome b5 + 2 H2O (R03814, EC 1.14.19.3). Catalysed by acyl-CoA 6-desaturase (Delta-6 desaturase): fads2 (125970130).
* gamma-Linolenoyl-CoA => (6Z,9Z,12Z)-Octadecatrienoic acid. gamma-Linolenoyl-CoA + H2O <=> CoA + (6Z,9Z,12Z)-Octadecatrienoic acid (R08181, EC 3.1.2.2). Catalysed by acyl-coenzyme A thioesterase 1/2/4: acot20, 125970298, 125985193; acyl-coenzyme A thioesterase 7: acot7.
* Linoleoyl-CoA => Linoleate. Linoleoyl-CoA + H2O <=> CoA + Linoleate (R08177, EC 3.1.2.2). Catalysed by acyl-coenzyme A thioesterase 1/2/4: acot20, 125970298, 125985193; acyl-coenzyme A thioesterase 7: acot7.
* (9Z,12Z,15Z)-Octadecatrienoyl-CoA => (6Z,9Z,12Z,15Z)-Octadecatetraenoyl-CoA. (9Z,12Z,15Z)-Octadecatrienoyl-CoA + 2 Ferrocytochrome b5 + Oxygen + 2 H+ <=> (6Z,9Z,12Z,15Z)-Octadecatetraenoyl-CoA + 2 Ferricytochrome b5 + 2 H2O (R07933, EC 1.14.19.3). Catalysed by acyl-CoA 6-desaturase (Delta-6 desaturase): fads2.
* (9Z,12Z,15Z)-Octadecatrienoyl-CoA => (9Z,12Z,15Z)-Octadecatrienoic acid. (9Z,12Z,15Z)-Octadecatrienoyl-CoA + H2O <=> CoA + (9Z,12Z,15Z)-Octadecatrienoic acid (R08178, EC 3.1.2.2). Catalysed by acyl-coenzyme A thioesterase 1/2/4: acot20, 125970298, 125985193; acyl-coenzyme A thioesterase 7: acot7.
* Oleoyl-CoA => (6Z,9Z)-Octadecadienoyl-CoA. Oleoyl-CoA + 2 Ferrocytochrome b5 + Oxygen + 2 H+ <=> (6Z,9Z)-Octadecadienoyl-CoA + 2 Ferricytochrome b5 + 2 H2O (R12167, EC 1.14.19.3). Catalysed by acyl-CoA 6-desaturase (Delta-6 desaturase): fads2.
* Stearoyl-CoA => Octadecanoic acid. Stearoyl-CoA + H2O <=> CoA + Octadecanoic acid (R08174, EC 3.1.2.2). Catalysed by acyl-coenzyme A thioesterase 1/2/4: acot20, 125970298, 125985193; acyl-coenzyme A thioesterase 7: acot7.
* Eicosanoyl-CoA => Icosanoic acid. Eicosanoyl-CoA + H2O <=> CoA + Icosanoic acid (R08175, EC 3.1.2.2). Catalysed by acyl-coenzyme A thioesterase 1/2/4: acot20, 125970298, 125985193.
* (9Z,12Z,15Z,18Z,21Z)-Tetracosapentaenoyl-CoA => (6Z,9Z,12Z,15Z,18Z,21Z)-Tetracosahexaenoyl-CoA. (9Z,12Z,15Z,18Z,21Z)-Tetracosapentaenoyl-CoA + 2 Ferrocytochrome b5 + Oxygen + 2 H+ <=> (6Z,9Z,12Z,15Z,18Z,21Z)-Tetracosahexaenoyl-CoA + 2 Ferricytochrome b5 + 2 H2O (R11110, EC 1.14.19.3). Catalysed by acyl-CoA 6-desaturase (Delta-6 desaturase): fads2.
* (9Z,12Z,15Z,18Z)-Tetracosatetraenoyl-CoA => (6Z,9Z,12Z,15Z,18Z)-Tetracosapentaenoyl-CoA. (9Z,12Z,15Z,18Z)-Tetracosatetraenoyl-CoA + 2 Ferrocytochrome b5 + Oxygen + 2 H+ <=> (6Z,9Z,12Z,15Z,18Z)-Tetracosapentaenoyl-CoA + 2 Ferricytochrome b5 + 2 H2O (R11111, EC 1.14.19.3). Catalysed by acyl-CoA 6-desaturase (Delta-6 desaturase): fads2.
* Icosenoyl-CoA => (8Z,11Z)-Icosadienoyl-CoA. Icosenoyl-CoA + 2 Ferrocytochrome b5 + Oxygen + 2 H+ <=> (8Z,11Z)-Icosadienoyl-CoA + 2 Ferricytochrome b5 + 2 H2O (R12168, EC 1.14.19.3). Catalysed by acyl-CoA 6-desaturase (Delta-6 desaturase): fads2.
* (11Z,14Z,17Z)-Icosatrienoyl-CoA => (8Z,11Z,14Z,17Z)-Icosatetraenoyl-CoA. (11Z,14Z,17Z)-Icosatrienoyl-CoA + 2 Ferrocytochrome b5 + Oxygen + 2 H+ <=> (8Z,11Z,14Z,17Z)-Icosatetraenoyl-CoA + 2 Ferricytochrome b5 + 2 H2O (R12170, EC 1.14.19.3). Catalysed by acyl-CoA 6-desaturase (Delta-6 desaturase): fads2.
* (5Z,8Z,11Z,14Z,17Z)-Icosapentaenoyl-CoA => (5Z,8Z,11Z,14Z,17Z)-Icosapentaenoic acid. (5Z,8Z,11Z,14Z,17Z)-Icosapentaenoyl-CoA + H2O <=> CoA + (5Z,8Z,11Z,14Z,17Z)-Icosapentaenoic acid (R08179, EC 3.1.2.2). Catalysed by acyl-coenzyme A thioesterase 1/2/4: acot20, 125970298, 125985193.
* (11Z,14Z)-Icosadienoyl-CoA => 8,11,14-Eicosatrienoyl-CoA. (11Z,14Z)-Icosadienoyl-CoA + 2 Ferrocytochrome b5 + Oxygen + 2 H+ <=> 8,11,14-Eicosatrienoyl-CoA + 2 Ferricytochrome b5 + 2 H2O (R12171, EC 1.14.19.3). Catalysed by acyl-CoA 6-desaturase (Delta-6 desaturase): fads2.
* 8,11,14-Eicosatrienoyl-CoA => Dihomo-gamma-linolenate. 8,11,14-Eicosatrienoyl-CoA + H2O <=> CoA + Dihomo-gamma-linolenate (R08182, EC 3.1.2.2). Catalysed by acyl-coenzyme A thioesterase 1/2/4: acot20, 125970298, 125985193.
* Arachidonyl-CoA => Arachidonate. Arachidonyl-CoA + H2O <=> CoA + Arachidonate (R08183, EC 3.1.2.2). Catalysed by acyl-coenzyme A thioesterase 1/2/4: acot20, 125970298, 125985193.
* Palmitoyl-CoA => Sapienoyl-CoA. Palmitoyl-CoA + 2 Ferrocytochrome b5 + Oxygen + 2 H+ <=> Sapienoyl-CoA + 2 Ferricytochrome b5 + 2 H2O (R12172, EC 1.14.19.3). Catalysed by acyl-CoA 6-desaturase (Delta-6 desaturase): fads2.
* Palmitoyl-CoA => Palmitoleoyl-CoA. Palmitoyl-CoA + 2 Ferrocytochrome b5 + Oxygen + 2 H+ <=> Palmitoleoyl-CoA + 2 Ferricytochrome b5 + 2 H2O (R12173, EC 1.14.19.1). Catalysed by stearoyl-CoA desaturase (Delta-9 desaturase): scdb, scd.

[Other genes on the map]
* elovl1a (125984901): elongation of very long chain fatty acids protein 1a isoform X1 [K10247; EC 2.3.1.199]
* elovl1b (125973309): elongation of very long chain fatty acids protein 1b [K10247; EC 2.3.1.199]
* elovl8b (125967889): ELOVL fatty acid elongase 8b [K10249; EC 2.3.1.199]
* 125975481: elongation of very long chain fatty acids protein 4-like [K10249; EC 2.3.1.199]
* 125990057: elongation of very long chain fatty acids protein 4-like [K10249; EC 2.3.1.199]
* elovl8a (125985081): ELOVL fatty acid elongase 8a [K10249; EC 2.3.1.199]
* elovl5 (125979018): elongation of very long chain fatty acids protein 5 [K10244; EC 2.3.1.199]
* elovl7a (125994581): elongation of very long chain fatty acids protein 7a [K10250; EC 2.3.1.199]
* 125976910: peroxisomal succinyl-coenzyme A thioesterase-like isoform X1 [K00659; EC 2.3.1.65, 3.1.2.27, 3.1.2.2]

[Compounds on the reference map, across all species]
Palmitoyl-CoA; Arachidonate; Hexadecanoic acid; Stearoyl-CoA; Oleoyl-CoA; (9Z)-Octadecenoic acid; Oleoyl-[acyl-carrier protein]; Octadecanoic acid; Linoleate; Eicosanoyl-CoA; Linoleoyl-CoA; Arachidonyl-CoA; gamma-Linolenoyl-CoA; Dihomo-gamma-linolenate; 8,11,14-Eicosatrienoyl-CoA; Octadecanoyl-[acyl-carrier protein]; Hexadecanoyl-[acp]; Icosanoic acid; (6Z,9Z,12Z)-Octadecatrienoic acid; (9Z,12Z,15Z)-Octadecatrienoic acid; (5Z,8Z,11Z,14Z,17Z)-Icosapentaenoic acid; (4Z,7Z,10Z,13Z,16Z,19Z)-Docosahexaenoic acid; Docosanoic acid; Erucic acid; Tetracosanoic acid; (15Z)-Tetracosenoic acid; Linoleoyl-[acyl-carrier protein]; alpha-Linolenoyl-ACP; (9Z,12Z,15Z)-Octadecatrienoyl-CoA; (6Z,9Z,12Z,15Z)-Octadecatetraenoyl-CoA; (8Z,11Z,14Z,17Z)-Icosatetraenoyl-CoA; (5Z,8Z,11Z,14Z,17Z)-Icosapentaenoyl-CoA; (7Z,10Z,13Z,16Z,19Z)-Docosapentaenoyl-CoA; (9Z,12Z,15Z,18Z,21Z)-Tetracosapentaenoyl-CoA; (6Z,9Z,12Z,15Z,18Z,21Z)-Tetracosahexaenoyl-CoA; (4Z,7Z,10Z,13Z,16Z,19Z)-Docosahexaenoyl-CoA; (7Z,10Z,13Z,16Z)-Docosatetraenoyl-CoA; (9Z,12Z,15Z,18Z)-Tetracosatetraenoyl-CoA; (6Z,9Z,12Z,15Z,18Z)-Tetracosapentaenoyl-CoA; (4Z,7Z,10Z,13Z,16Z)-Docosapentaenoyl-CoA; (11Z,14Z,17Z)-Icosatrienoyl-CoA; (11Z,14Z)-Icosadienoyl-CoA; (7Z,10Z,13Z,16Z,19Z)-Docosapentaenoic acid; Icosatrienoic acid; Icosadienoic acid; Icosenoic acid; Adrenic acid; Docosanoyl-CoA; Tetracosanoyl-CoA; Icosenoyl-CoA; Docosenoyl-CoA; Tetracosenoyl-CoA; (13Z,16Z)-Docosadienoic acid; (13Z,16Z)-Docosadienoyl-CoA; Ximenoyl-CoA; Palmitoleoyl-CoA; Cerotoyl-CoA; Montanoyl-CoA; (6Z,9Z)-Octadecadienoyl-CoA; (8Z,11Z)-Icosadienoyl-CoA; (5Z,8Z,11Z)-Icosatrienoyl-CoA; (7Z,10Z,13Z)-Docosatrienoyl-CoA; Sapienoyl-CoA; cis-Vaccenoyl-CoA; Paullinoyl-CoA; (11Z,14Z,17Z,20Z,23Z)-Hexacosapentaenoyl-CoA; (13Z,16Z,19Z,22Z,25Z)-Octacosapentaenoyl-CoA; (8Z,11Z,14Z,17Z,20Z,23Z)-Hexacosahexaenoyl-CoA; (10Z,13Z,16Z,19Z,22Z,25Z)-Octacosahexaenoyl-CoA; (11Z,14Z,17Z,20Z)-Hexacosatetraenoyl-CoA; (13Z,16Z,19Z,22Z)-Octacosatetraenoyl-CoA; (8Z,11Z,14Z,17Z,20Z)-Hexacosapentaenoyl-CoA; (10Z,13Z,16Z,19Z,22Z)-Octacosapentaenoyl-CoA; (6Z,9Z)-Hexadecadienoyl-CoA

[Modules complete in this genome]
* Fatty acid elongation in endoplasmic reticulum (M00415)
* beta-Oxidation, peroxisome, VLCFA (M00861)
